Phytohormone action > jasmonic acid > biosynthesis > OPC-8:CoA synthetase (ACS)
Secale cereale, MapMan bin assignment (PLAZA 5.0)

Identifier: 11.7.1.7
Parent bin: Phytohormone action > jasmonic acid > biosynthesis

Genes assigned to this bin (2):
- GWHGASIY027794
- GWHGASIY029443
